Organism: Bacillus thermotolerans. Proteins placed by automatic annotation (unreviewed entries).

Sub-pathway: 5-phospho-alpha-D-ribose 1-diphosphate from D-ribose 5-phosphate (route I)
Step 1 of 1: ribose-phosphate diphosphokinase (EC 2.7.6.1). Genes: prs (QY95_02424, A0A0F5I1I5)
  D-ribose 5-phosphate + ATP = 5-phospho-alpha-D-ribose 1-diphosphate + AMP + H(+) [RHEA:15609]

Not placed at a step:
Member: phosphopentomutase (EC 5.4.2.7). Genes: deoB (QY95_02685, A0A0F5HXD6)
  alpha-D-ribose 1-phosphate = D-ribose 5-phosphate [RHEA:18793]
  2-deoxy-alpha-D-ribose 1-phosphate = 2-deoxy-D-ribose 5-phosphate [RHEA:27658]

Pathway: 5-phospho-alpha-D-ribose 1-diphosphate biosynthesis (metabolic intermediate biosynthesis) in Bacillus thermotolerans.
